Type III secretion system in Terribacillus goriensis MP602

Genome GCF_000725365.1 (Bacilli); 5 of 37 orthologous groups present.

- MltE, Lytic murein transglycosylase or regulatory protein (may contain LysM/invasin domain), includes type III secretion system proteins IagB/IpgF/YsaH (COG0741): GZ22_RS10270 (WP_281176647.1, 205 aa)
- SctL, Flagellar biosynthesis/Type III secretion system stator protein FliH/YscL/OrgB/HrpE, SctL family (COG1317): GZ22_RS06570 (WP_051748092.1, 248 aa)
- SctN, Flagellar biosynthesis/Type III secretion system ATPase FliI/YscN/InvC/EscN, SctN family (COG1157): GZ22_RS06575 (WP_038560185.1, 436 aa)
- SctQ, Flagellar biosynthesis/Type III secretion system protein FliN/YscQ/SpaO/HrcQ, SctQ family (COG1886): GZ22_RS06620 (WP_038560212.1, 379 aa)
- YlqH, Type III secretion system substrate exporter, FlhB-like (COG2257): GZ22_RS06500 (WP_038560145.1, 91 aa)
Not found in this genome: FlgN (COG3418), LcrH (COG6021), LcrQ (COG6030), SctA (COG6009), SctB (COG6010), SctD (COG6011), SctE (COG5613), SctF (COG6012), SctG (COG3126), SctI (COG6013), SctJ (COG4669), SctK (COG6014), SctO (COG6015), SctP (COG6016), SctR (COG4790), SctS (COG4794), SctT (COG4791), SctU (COG4792), SctV (COG4789), SctW (COG6017), SycN (COG6023), TyeA (COG6024), YopE (COG6025), YopH (COG5599), YopM (COG4886), YopP (COG6026), YopR (COG6028), YopT (COG6029), YscB (COG6020), YscE (COG6019), YscG (COG6018), YscX (COG6022)
